Organism: Nesterenkonia alkaliphila. Proteins placed by automatic annotation (unreviewed entries).

Sub-pathway: UDP from UMP (UMPK route)
Step 1 of 1: UMP kinase (EC 2.7.4.22). Genes: pyrH (GNZ21_10630, A0A7K1UJZ1)
  UMP + ATP = UDP + ADP [RHEA:24400]

Sub-pathway: CTP from UDP
Step 2 of 2: CTP synthase (glutamine hydrolyzing) (EC 6.3.4.2). Genes: pyrG (GNZ21_06235, A0A7K1UHK8)
  UTP + L-glutamine + ATP + H2O = CTP + L-glutamate + ADP + phosphate + 2 H(+) [RHEA:26426]
  L-glutamine + H2O = L-glutamate + NH4(+) [RHEA:15889]
  UTP + NH4(+) + ATP = CTP + ADP + phosphate + 2 H(+) [RHEA:16597]

Pathway: CTP biosynthesis via de novo pathway (pyrimidine metabolism) in Nesterenkonia alkaliphila.
